# RNA processing > RNA surveillance > mRNA deadenylation-dependent decay > mRNA deadenylation > CCR4-NOT complex > component NOT2

Organism: Medicago truncatula
Source: MapMan bin assignment (PLAZA 5.0)

Genes assigned to this bin (3):
- Medtr2g096180
- Medtr4g061960
- Medtr4g061843

Identifier: 16.4.2.1.2.4
Parent bin: RNA processing > RNA surveillance > mRNA deadenylation-dependent decay > mRNA deadenylation > CCR4-NOT complex
